# Oxidative phosphorylation - Rhodococcus rhodochrous
KEGG pathway rrt00190
Organism: Rhodococcus rhodochrous (Prokaryotes > Bacteria > Actinomycetota > Rhodococcus)
Projected from a reference pathway through KEGG orthologs, so not all of it need apply to this organism.
Class: Metabolism > Energy metabolism

## Reactions
  Succinate + Quinone => Fumarate + Hydroquinone. Quinone + Succinate <=> Hydroquinone + Fumarate (R02164, EC 1.3.5.1). Catalysed by succinate dehydrogenase flavoprotein subunit: sdhA2 (4535765_03422); succinate dehydrogenase iron-sulfur subunit: sdhB (4535765_03423); succinate dehydrogenase cytochrome b subunit: sdhC (4535765_03420); succinate dehydrogenase membrane anchor subunit: sdhD2 (4535765_03421).
  Ubiquinone + NADH + H+ => Ubiquinol + NAD+. Ubiquinone + NADH + H+ + 4 H+ <=> Ubiquinol + NAD+ + 4 H+ (R11945, EC 7.1.1.2). Catalysed by NADH-quinone oxidoreductase subunit A: ndhC (4535765_02864); NADH-quinone oxidoreductase subunit B: nuoB (4535765_02862); NADH-quinone oxidoreductase subunit C: nuoC (4535765_02861); NADH-quinone oxidoreductase subunit D: nqo4 (4535765_02860); NADH-quinone oxidoreductase subunit F: nuoF (4535765_02859); NADH-quinone oxidoreductase subunit G: nqo3 (4535765_02858); NADH-quinone oxidoreductase subunit H: nuoH (4535765_02857); NADH-quinone oxidoreductase subunit I: nqo9 (4535765_02856); NADH-quinone oxidoreductase subunit J: nuoJ (4535765_02855); NADH-quinone oxidoreductase subunit K: nuoK (4535765_02854); NADH-quinone oxidoreductase subunit L: nuoL (4535765_02853); NADH-quinone oxidoreductase subunit M: nuoM (4535765_02852); NADH-quinone oxidoreductase subunit N: nuoN (4535765_02851).

## Other genes on the map
  appC (4535765_00782): cytochrome bd-type menaquinol oxidase subunit I [K00425; EC 7.1.1.7]
  cydB (4535765_00783): cytochrome bd-type menaquinol oxidase subunit II [K00426; EC 7.1.1.7]
  ppk (4535765_03147): polyphosphate kinase [K00937; EC 2.7.4.1]
  ppa (4535765_00509): inorganic pyrophosphatase [K01507; EC 3.6.1.1]
  atpB (4535765_01691): F-type H+-transporting ATPase subunit a [K02108]
  atpF (4535765_01693): F-type H+-transporting ATPase subunit b [K02109]
  atpE (4535765_01692): F-type H+-transporting ATPase subunit c [K02110]
  atpA (4535765_01695): ATP synthase subunit alpha [K02111; EC 7.1.2.2, 7.2.2.1]
  atpD (4535765_01697): F0F1 ATP synthase subunit beta [K02112; EC 7.1.2.2, 7.2.2.1]
  atpH (4535765_01694): F-type H+-transporting ATPase subunit delta [K02113]
  atpC (4535765_01698): F-type H+-transporting ATPase subunit epsilon [K02114]
  atpG (4535765_01696): F-type H+-transporting ATPase subunit gamma [K02115]
  cyoE (4535765_02226): protoheme IX farnesyltransferase [K02257; EC 2.5.1.141]
  ctaA (4535765_02229): cytochrome oxidase assembly protein [K02259; EC 1.17.99.9]
  ctaD_1 (4535765_01452): cytochrome c oxidase subunit i [K02274; EC 7.1.1.9]
  ctaD_2 (4535765_03211): cytochrome c oxidase subunit I [K02274; EC 7.1.1.9]
  ctaC (4535765_03015): cytochrome c oxidase subunit II [K02275; EC 7.1.1.9]
  ctaE (4535765_03008): cytochrome c oxidase subunit iii [K02276; EC 7.1.1.9]
  yjlD (4535765_01086): oxidoreductase [K03885; EC 1.6.5.9]
  4535765_02711: NADH dehydrogenase [K03885; EC 1.6.5.9]
  4535765_04532: oxidoreductase [K03885; EC 1.6.5.9]
  ndh (4535765_04618): NADH dehydrogenase [K03885; EC 1.6.5.9]
  qcrC (4535765_03009): menaquinol-cytochrome c reductase cytochrome c subunit [K03889; EC 7.1.1.8]
  aioB (4535765_03010): menaquinol-cytochrome c reductase iron-sulfur protein [K03890; EC 7.1.1.8]
  petB (4535765_03011): ubiquinol-cytochrome c reductase cytochrome b subunit [K03891; EC 7.1.1.8]
  4535765_03118: polyphosphate kinase 2 [K22468; EC 2.7.4.34]
  ctaF (4535765_03014): cytochrome c oxidase subunit iv [K27109; EC 7.1.1.9]

## Modules complete in this genome
  Succinate dehydrogenase, prokaryotes (M00149)
  Cytochrome bc1 complex respiratory unit (M00151)
  Cytochrome c oxidase, prokaryotes (M00155)
  F-type ATPase, prokaryotes and chloroplasts (M00157)
